Regulon: Carubv10020043m.g targets
Species: Capsella rubella
Database: PlantRegMap
Method: promoter motif matches that lie in conserved elements or pass the FunTFBS conservation filter

Targets with a functional binding site (FunTFBS) (7):
Carubv10003558m.g, Carubv10007595m.g, Carubv10008585m.g, Carubv10010687m.g, Carubv10013627m.g, Carubv10018304m.g, Carubv10023931m.g

Targets with a motif in a conserved element (69):
Carubv10012650m.g, Carubv10023272m.g, Carubv10027735m.g, Carubv10001928m.g, Carubv10022459m.g, Carubv10016857m.g, Carubv10014254m.g, Carubv10003204m.g, Carubv10013777m.g, Carubv10021131m.g, Carubv10015239m.g, Carubv10004903m.g, Carubv10025016m.g, Carubv10015752m.g, Carubv10018312m.g, Carubv10013794m.g, Carubv10013268m.g, Carubv10022841m.g, Carubv10001322m.g, Carubv10001143m.g, Carubv10004761m.g, Carubv10023509m.g, Carubv10009448m.g, Carubv10002342m.g, Carubv10027092m.g,
Carubv10008652m.g, Carubv10010334m.g, Carubv10004000m.g, Carubv10009816m.g, Carubv10018737m.g, Carubv10023195m.g, Carubv10014332m.g, Carubv10009848m.g, Carubv10014873m.g, Carubv10006797m.g, Carubv10027659m.g, Carubv10003856m.g, Carubv10017661m.g, Carubv10002664m.g, Carubv10010270m.g, Carubv10018005m.g, Carubv10017916m.g, Carubv10011738m.g, Carubv10000201m.g, Carubv10007189m.g, Carubv10004896m.g, Carubv10027739m.g, Carubv10025837m.g, Carubv10006023m.g, Carubv10000887m.g,
Carubv10010139m.g, Carubv10018454m.g, Carubv10024257m.g, Carubv10007538m.g, Carubv10016246m.g, Carubv10010018m.g, Carubv10014047m.g, Carubv10000472m.g, Carubv10020447m.g, Carubv10019252m.g, Carubv10014849m.g, Carubv10026707m.g, Carubv10010090m.g, Carubv10025261m.g, Carubv10000567m.g, Carubv10016070m.g, Carubv10019190m.g, Carubv10000824m.g, Carubv10001629m.g
